Thiamine biosynthesis in Catenibacterium mitsuokai DSM 15897

Genome GCF_025148785.1 (Erysipelotrichia); 5 of 11 orthologous groups present.

- ThiC, 4-amino-2-methyl-5-hydroxymethylpyrimidine (HMP) synthase ThiC (COG0422; EC 4.1.99.17): NQ499_RS04425 (WP_006504752.1, 435 aa)
  5-amino-1-(5-phospho-beta-D-ribosyl)imidazole + S-adenosyl-L-methionine = 4-amino-2-methyl-5-(phosphooxymethyl)pyrimidine + CO + 5'-deoxyadenosine + formate + L-methionine + 3 H(+)
- ThiD, Hydroxymethylpyrimidine/phosphomethylpyrimidine kinase (COG0351; EC 2.7.1.49;EC 2.7.4.7): NQ499_RS02005 (WP_040390177.1, 259 aa)
  4-amino-5-hydroxymethyl-2-methylpyrimidine + ATP = 4-amino-2-methyl-5-(phosphooxymethyl)pyrimidine + ADP + H(+); 4-amino-2-methyl-5-(phosphooxymethyl)pyrimidine + ATP = 4-amino-2-methyl-5-(diphosphooxymethyl)pyrimidine + ADP
- ThiI, Adenylyl- and sulfurtransferase ThiI (COG0301; EC 2.8.1.4): NQ499_RS04035 (WP_006507138.1, 398 aa)
  [ThiI sulfur-carrier protein]-S-sulfanyl-L-cysteine + a uridine in tRNA + 2 reduced [2Fe-2S]-[ferredoxin] + ATP + H(+) = [ThiI sulfur-carrier protein]-L-cysteine + a 4-thiouridine in tRNA + 2 oxidized [2Fe-2S]-[ferredoxin] + AMP + diphosphate
- ThiM, Hydroxyethylthiazole kinase (COG2145; EC 2.7.1.50): NQ499_RS01995 (WP_155812878.1, 266 aa)
  5-(2-hydroxyethyl)-4-methylthiazole + ATP = 4-methyl-5-(2-phosphooxyethyl)-thiazole + ADP + H(+)
- ThiN, Thiamine pyrophosphokinase (COG1564; EC 2.7.6.2): NQ499_RS04995 (WP_006505128.1, 199 aa)
  thiamine + ATP = thiamine diphosphate + AMP + H(+)
Not found in this genome: ThiS (COG2104), ThiE (COG0352), ThiG (COG2022), ThiH (COG1060), ThiL (COG0611), ThiR (COG1992)
